L-serine biosynthesis in Mycolicibacterium insubricum

Class: Amino-acid biosynthesis. Proteins placed by automatic annotation (unreviewed entries).

Sub-pathway: L-serine from 3-phospho-D-glycerate
Step 1 of 3: phosphoglycerate dehydrogenase (EC 1.1.1.95); 2-oxoglutarate reductase (EC 1.1.1.399). Genes: BST26_06225 (A0A1X0DIH9)
  (2R)-3-phosphoglycerate + NAD(+) = 3-phosphooxypyruvate + NADH + H(+) [RHEA:12641]
  (R)-2-hydroxyglutarate + NAD(+) = 2-oxoglutarate + NADH + H(+) [RHEA:49612]
Step 2 of 3: phosphoserine transaminase (EC 2.6.1.52). Genes: serC (BST26_11745, A0A1X0DCL0)
  O-phospho-L-serine + 2-oxoglutarate = 3-phosphooxypyruvate + L-glutamate [RHEA:14329]
  4-(phosphooxy)-L-threonine + 2-oxoglutarate = (R)-3-hydroxy-2-oxo-4-phosphooxybutanoate + L-glutamate [RHEA:16573]
Step 3 of 3: phosphoserine phosphatase (EC 3.1.3.3). Genes: BST26_04260 (A0A1X0DK96)
  O-phospho-D-serine + H2O = D-serine + phosphate [RHEA:24873]
  O-phospho-L-serine + H2O = L-serine + phosphate [RHEA:21208]
